One subsystem of EMBL GEMs Mycobacterium europaeum CSUR P1344, a genome-scale metabolic model of Mycobacterium europaeum CSUR P1344: 3 reactions and 2 genes.
The model file names no subsystems; reactions are grouped by the subsystem or pathway that their identifiers have in BiGG, VMH, KEGG or MetaCyc, so a group may be only a fragment of its pathway.

1. Ferredoxin NADPH linked hydrogenase
   2 H2 + Nicotinamide adenine dinucleotide phosphate + Ferredoxin (oxidized form 4:2) <-> 3 H+ + Nicotinamide adenine dinucleotide phosphate - reduced + Ferredoxin (reduced form 4:2)  (cytosol)

2. NADH dehydrogenase
   3 H+ [cytosol] + Nicotinamide adenine dinucleotide - reduced [cytosol] + Ubiquinone [cytosol] -> Nicotinamide adenine dinucleotide [cytosol] + 2 H+ [extracellular space] + Ubiquinol [cytosol]
   Genes: WP_090418146.1

3. Succinate dehydrogenase cytochrome b
   Flavin adenine dinucleotide reduced + Ubiquinone -> Flavin adenine dinucleotide oxidized + Ubiquinol  (cytosol)
   Genes: WP_085241758.1

Genes: WP_090418146.1, WP_085241758.1

Subsystem: Energy Metabolism